Heme A biosynthesis in Flavobacterium cupreum

Class: Porphyrin-containing compound metabolism. Proteins placed by automatic annotation (unreviewed entries).

Sub-pathway: heme A from heme O
Step 1 of 1: heme a synthase (EC 1.17.99.9). Genes: ctaA (D0817_16820, A0A434A446)
  Fe(II)-heme o + 2 A + H2O = Fe(II)-heme a + 2 AH2 [RHEA:63388]
